Organism: Nocardioides ginsengisegetis. Proteins placed by automatic annotation (unreviewed entries).

Sub-pathway: AMP from IMP
Step 1 of 2: adenylosuccinate synthase (EC 6.3.4.4). Genes: purA (FB382_004324, A0A7W3PC00)
  IMP + L-aspartate + GTP = N(6)-(1,2-dicarboxyethyl)-AMP + GDP + phosphate + 2 H(+) [RHEA:15753]
Step 2 of 2: adenylosuccinate lyase (EC 4.3.2.2). Genes: FB382_004326 (A0A7W3J455)
  (2S)-2-[5-amino-1-(5-phospho-beta-D-ribosyl)imidazole-4-carboxamido]succinate = 5-amino-1-(5-phospho-beta-D-ribosyl)imidazole-4-carboxamide + fumarate [RHEA:23920]
  N(6)-(1,2-dicarboxyethyl)-AMP = fumarate + AMP [RHEA:16853]

Pathway: AMP biosynthesis via de novo pathway (purine metabolism) in Nocardioides ginsengisegetis.
